Organism: Vitis vinifera. Proteins placed by automatic annotation (unreviewed entries).

Sub-pathway: D-ribose 5-phosphate from D-ribulose 5-phosphate (non-oxidative stage)
Step 1 of 1: ribose-5-phosphate isomerase (EC 5.3.1.6). Genes: VIT_06s0004g03340 (F6GTY0), VIT_14s0030g01900 (F6HTS6), VIT_10s0092g00090 (F6I3G7)
  aldehydo-D-ribose 5-phosphate = D-ribulose 5-phosphate [RHEA:14657]

Sub-pathway: D-glyceraldehyde 3-phosphate and beta-D-fructose 6-phosphate from D-ribose 5-phosphate and D-xylulose 5-phosphate (non-oxidative stage)
Step 2 of 3: transaldolase (EC 2.2.1.2). Genes: VIT_01s0150g00190 (D7TFJ4)
  D-sedoheptulose 7-phosphate + D-glyceraldehyde 3-phosphate = D-erythrose 4-phosphate + beta-D-fructose 6-phosphate [RHEA:17053]

Sub-pathway: D-ribulose 5-phosphate from D-glucose 6-phosphate (oxidative stage)
Step 1 of 3: glucose-6-phosphate dehydrogenase (NADP(+)) (EC 1.1.1.49); glucose-6-phosphate dehydrogenase [NAD(P)(+)] (EC 1.1.1.363). Genes: VIT_12s0057g01030 (D7TD72), VIT_01s0146g00060 (D7U5Y0), VIT_14s0060g00640 (D7UA79), VIT_14s0171g00490 (D7UBH2), VIT_12s0057g00940 (F6HHP3)
  D-glucose 6-phosphate + NADP(+) = 6-phospho-D-glucono-1,5-lactone + NADPH + H(+) [RHEA:15841]
Step 2 of 3: 6-phosphogluconolactonase (EC 3.1.1.31). Genes: VIT_01s0011g00250 (A5BJC3), VIT_16s0098g01200 (E0CVA1)
  6-phospho-D-glucono-1,5-lactone + H2O = 6-phospho-D-gluconate + H(+) [RHEA:12556]
Step 3 of 3: phosphogluconate dehydrogenase (NADP(+)-dependent, decarboxylating) (EC 1.1.1.44). Genes: VIT_01s0010g01130 (F6HGH4), VIT_02s0025g00900 (F6HUQ8)
  6-phospho-D-gluconate + NADP(+) = D-ribulose 5-phosphate + CO2 + NADPH [RHEA:10116]

Not placed at a step:
Other members. Genes: VIT_00s0233g00020 (D7T5J5), VIT_02s0154g00100 (D7TN13), VIT_16s0013g01670 (F6I2T1), VIT_01s0011g04630 (A0ACM8QP80)

Pathway: pentose phosphate pathway (carbohydrate degradation) in Vitis vinifera.
